Pathway: Carbon fixation in photosynthetic organisms - Paracoccus sp. Arc7-R13
KEGG pathway parr00710
Organism: Paracoccus sp. Arc7-R13 (Prokaryotes > Bacteria > Alphaproteobacteria > Paracoccus)
Derived from the reference map by orthology, which does not show that the pathway is active here.
Class: Metabolism > Energy metabolism

## Reductive pentose phosphate cycle (Calvin cycle) (module M00165, complete in this genome)
Step 1: CO2 + D-Ribulose 1,5-bisphosphate => 3-Phospho-D-glycerate. D-Ribulose 1,5-bisphosphate + CO2 + H2O <=> 2 3-Phospho-D-glycerate (R00024, EC 4.1.1.39). Catalysed by ribulose-bisphosphate carboxylase large chain: EOJ32_02615; ribulose-bisphosphate carboxylase small chain: EOJ32_02610.
Step 2: 3-Phospho-D-glycerate => 3-Phospho-D-glyceroyl phosphate. ATP + 3-Phospho-D-glycerate <=> ADP + 3-Phospho-D-glyceroyl phosphate (R01512, EC 2.7.2.3). Catalysed by phosphoglycerate kinase: EOJ32_11150.
Step 3: 3-Phospho-D-glyceroyl phosphate => D-Glyceraldehyde 3-phosphate. D-Glyceraldehyde 3-phosphate + Orthophosphate + NAD+ <=> 3-Phospho-D-glyceroyl phosphate + NADH + H+ (R01061, EC 1.2.1.12). Catalysed by glyceraldehyde 3-phosphate dehydrogenase (phosphorylating): gap (EOJ32_07880).
Step 4: D-Glyceraldehyde 3-phosphate <=> Glycerone phosphate (R01015, EC 5.3.1.1). Catalysed by triosephosphate isomerase (TIM): EOJ32_06535.
Step 5: D-Glyceraldehyde 3-phosphate + Glycerone phosphate => D-Fructose 1,6-bisphosphate. D-Fructose 1,6-bisphosphate <=> Glycerone phosphate + D-Glyceraldehyde 3-phosphate (R01068, EC 4.1.2.13). Catalysed by fructose-bisphosphate aldolase, class II: EOJ32_06645; fructose-bisphosphate aldolase, class I: EOJ32_11140.
Step 6: D-Fructose 1,6-bisphosphate => D-Fructose 6-phosphate. D-Fructose 1,6-bisphosphate + H2O <=> D-Fructose 6-phosphate + Orthophosphate (R00762, EC 3.1.3.11). Catalysed by fructose-1,6-bisphosphatase I: EOJ32_02625, EOJ32_06640; fructose-1,6-bisphosphatase II / sedoheptulose-1,7-bisphosphatase: glpX (EOJ32_05120).
Step 7: D-Fructose 6-phosphate + D-Glyceraldehyde 3-phosphate <=> D-Erythrose 4-phosphate + D-Xylulose 5-phosphate (R01067, EC 2.2.1.1). Catalysed by transketolase: tkt (EOJ32_06620), tkt (EOJ32_08435).
Step 8: D-Erythrose 4-phosphate + Glycerone phosphate => Sedoheptulose 1,7-bisphosphate. Sedoheptulose 1,7-bisphosphate <=> Glycerone phosphate + D-Erythrose 4-phosphate (R01829, EC 4.1.2.13). Catalysed by fructose-bisphosphate aldolase, class II: EOJ32_06645; fructose-bisphosphate aldolase, class I: EOJ32_11140.
Step 9: From the product of step 7: D-Erythrose 4-phosphate + D-Fructose 6-phosphate => Sedoheptulose 7-phosphate + D-Glyceraldehyde 3-phosphate. Sedoheptulose 7-phosphate + D-Glyceraldehyde 3-phosphate <=> D-Erythrose 4-phosphate + D-Fructose 6-phosphate (R08575, EC 2.2.1.2). Catalysed by transaldolase: fsa (EOJ32_03795).
Step 10: From the product of step 8: Sedoheptulose 1,7-bisphosphate => Sedoheptulose 7-phosphate. Sedoheptulose 1,7-bisphosphate + H2O <=> Sedoheptulose 7-phosphate + Orthophosphate (R01845, EC 3.1.3.11, 3.1.3.37). Catalysed by fructose-1,6-bisphosphatase II / sedoheptulose-1,7-bisphosphatase: glpX.
Step 11: Sedoheptulose 7-phosphate + D-Glyceraldehyde 3-phosphate <=> D-Ribose 5-phosphate + D-Xylulose 5-phosphate (R01641, EC 2.2.1.1). Catalysed by transketolase: tkt.
Step 12: D-Ribose 5-phosphate <=> D-Ribulose 5-phosphate (R01056, EC 5.3.1.6). Catalysed by ribose 5-phosphate isomerase A: rpiA (EOJ32_12845).
Step 13: From the product of step 11: D-Xylulose 5-phosphate => D-Ribulose 5-phosphate. D-Ribulose 5-phosphate <=> D-Xylulose 5-phosphate (R01529, EC 5.1.3.1). Catalysed by ribulose-phosphate 3-epimerase: EOJ32_02600.
Step 14: D-Ribulose 5-phosphate => D-Ribulose 1,5-bisphosphate. ATP + D-Ribulose 5-phosphate <=> ADP + D-Ribulose 1,5-bisphosphate (R01523, EC 2.7.1.19). Catalysed by phosphoribulokinase: EOJ32_02620.

## CAM (Crassulacean acid metabolism), light (module M00169, complete in this genome)
Step 1: (S)-Malate <=> Pyruvate + CO2. (S)-Malate + NADP+ <=> Pyruvate + CO2 + NADPH + H+ (R00216, EC 1.1.1.40). Catalysed by malate dehydrogenase (oxaloacetate-decarboxylating)(NADP+): EOJ32_01425, EOJ32_09395.
Step 2: Pyruvate => Phosphoenolpyruvate. ATP + Pyruvate + Orthophosphate <=> AMP + Phosphoenolpyruvate + Diphosphate (R00206, EC 2.7.9.1). Catalysed by pyruvate, orthophosphate dikinase: EOJ32_11165.

## Further reactions
* Oxaloacetate => (S)-Malate. (S)-Malate + NAD+ <=> Oxaloacetate + NADH + H+ (R00342, EC 1.1.1.37). Catalysed by malate dehydrogenase: EOJ32_01685, mdh (EOJ32_08530).
* Oxaloacetate => Phosphoenolpyruvate. ATP + Oxaloacetate <=> ADP + Phosphoenolpyruvate + CO2 (R00341, EC 4.1.1.49). Catalysed by phosphoenolpyruvate carboxykinase (ATP): EOJ32_05375.

## Compounds on the reference map, across all species
H2O; CO2; Pyruvate; Oxaloacetate; L-Alanine; L-Aspartate; Phosphoenolpyruvate; D-Fructose 6-phosphate; Glycerone phosphate; D-Ribose 5-phosphate; D-Glyceraldehyde 3-phosphate; (S)-Malate; 3-Phospho-D-glycerate; D-Ribulose 5-phosphate; D-Xylulose 5-phosphate; 3-Phospho-D-glyceroyl phosphate; D-Erythrose 4-phosphate; D-Fructose 1,6-bisphosphate; Sedoheptulose 1,7-bisphosphate; D-Ribulose 1,5-bisphosphate; Sedoheptulose 7-phosphate

## Modules complete in this genome
* Reductive pentose phosphate cycle (Calvin cycle) (M00165)
* CAM (Crassulacean acid metabolism), light (M00169)

## Related pathways
* Glycolysis / Gluconeogenesis; Phenylalanine, tyrosine and tryptophan biosynthesis; Glyoxylate and dicarboxylate metabolism; Other carbon fixation pathways
